Polypeptide chain elongation in Pseudomonas kielensis

Class: Protein biosynthesis. Proteins placed by automatic annotation (unreviewed entries).

Other members. Genes: efp (H7995_22220, A0A7X1GHI8)
